# Photosynthesis > CAM/C4 photosynthesis > NAD-dependent malate dehydrogenase

Organism: Vanilla planifolia
Source: MapMan bin assignment (PLAZA 5.0)

Genes assigned to this bin (1):
- HPP92_007446

Identifier: 1.4.2
Parent bin: Photosynthesis > CAM/C4 photosynthesis
